Pathway: Lysine biosynthesis - Neisseria sicca
KEGG pathway nsc00300
Organism: Neisseria sicca (Prokaryotes > Bacteria > Betaproteobacteria > Neisseria)
Projected from a reference pathway through KEGG orthologs, so not all of it need apply to this organism.
Class: Metabolism > Amino acid metabolism

[Lysine biosynthesis, succinyl-DAP pathway, aspartate => lysine (module M00016, complete in this genome)]
1. L-Aspartate => 4-Phospho-L-aspartate. ATP + L-Aspartate <=> ADP + 4-Phospho-L-aspartate (R00480, EC 2.7.2.4). Catalysed by aspartate kinase: J7445_06225.
2. 4-Phospho-L-aspartate => L-Aspartate 4-semialdehyde. L-Aspartate 4-semialdehyde + Orthophosphate + NADP+ <=> 4-Phospho-L-aspartate + NADPH + H+ (R02291, EC 1.2.1.11). Catalysed by aspartate-semialdehyde dehydrogenase: asd (J7445_12035).
3. L-Aspartate 4-semialdehyde => (2S,4S)-4-Hydroxy-2,3,4,5-tetrahydrodipicolinate. L-Aspartate 4-semialdehyde + Pyruvate <=> (2S,4S)-4-Hydroxy-2,3,4,5-tetrahydrodipicolinate + H2O (R10147, EC 4.3.3.7). Catalysed by 4-hydroxy-tetrahydrodipicolinate synthase: J7445_06560.
4. (2S,4S)-4-Hydroxy-2,3,4,5-tetrahydrodipicolinate => 2,3,4,5-Tetrahydrodipicolinate. 2,3,4,5-Tetrahydrodipicolinate + NAD+ + H2O <=> (2S,4S)-4-Hydroxy-2,3,4,5-tetrahydrodipicolinate + NADH + H+ (R04198, EC 1.17.1.8). Catalysed by 4-hydroxy-tetrahydrodipicolinate reductase: dapB (J7445_09615). Alternatively: 2,3,4,5-Tetrahydrodipicolinate + NADP+ + H2O <=> (2S,4S)-4-Hydroxy-2,3,4,5-tetrahydrodipicolinate + NADPH + H+ (R04199, EC 1.17.1.8). Catalysed by 4-hydroxy-tetrahydrodipicolinate reductase: dapB.
5. 2,3,4,5-Tetrahydrodipicolinate => N-Succinyl-2-L-amino-6-oxoheptanedioate. Succinyl-CoA + 2,3,4,5-Tetrahydrodipicolinate + H2O <=> CoA + N-Succinyl-2-L-amino-6-oxoheptanedioate (R04365, EC 2.3.1.117). Catalysed by 2,3,4,5-tetrahydropyridine-2,6-dicarboxylate N-succinyltransferase: dapD (J7445_11810).
6. N-Succinyl-2-L-amino-6-oxoheptanedioate <=> N-Succinyl-LL-2,6-diaminoheptanedioate. N-Succinyl-LL-2,6-diaminoheptanedioate + 2-Oxoglutarate <=> N-Succinyl-2-L-amino-6-oxoheptanedioate + L-Glutamate (R04475, EC 2.6.1.17). Catalysed by acetylornithine/N-succinyldiaminopimelate aminotransferase: J7445_05745; N-succinyldiaminopimelate aminotransferase: J7445_02335.
7. N-Succinyl-LL-2,6-diaminoheptanedioate => LL-2,6-Diaminoheptanedioate. N-Succinyl-LL-2,6-diaminoheptanedioate + H2O <=> Succinate + LL-2,6-Diaminoheptanedioate (R02734, EC 3.5.1.18). Catalysed by succinyl-diaminopimelate desuccinylase: dapE (J7445_02240).
8. LL-2,6-Diaminoheptanedioate <=> meso-2,6-Diaminoheptanedioate (R02735, EC 5.1.1.7). Catalysed by diaminopimelate epimerase: dapF (J7445_01930).
9. meso-2,6-Diaminoheptanedioate => L-Lysine. meso-2,6-Diaminoheptanedioate <=> L-Lysine + CO2 (R00451, EC 4.1.1.20). Catalysed by diaminopimelate decarboxylase: lysA (J7445_01515).

[Further reactions]
  meso-2,6-Diaminoheptanedioate => UDP-N-acetylmuramoyl-L-alanyl-gamma-D-glutamyl-meso-2,6-diaminopimelate. ATP + UDP-N-acetylmuramoyl-L-alanyl-D-glutamate + meso-2,6-Diaminoheptanedioate <=> ADP + Orthophosphate + UDP-N-acetylmuramoyl-L-alanyl-gamma-D-glutamyl-meso-2,6-diaminopimelate (R02788, EC 6.3.2.13). Catalysed by UDP-N-acetylmuramoyl-L-alanyl-D-glutamate--2,6-diaminopimelate ligase: J7445_11425.
  UDP-N-acetylmuramoyl-L-alanyl-gamma-D-glutamyl-meso-2,6-diaminopimelate => UDP-N-acetylmuramoyl-L-alanyl-D-glutamyl-6-carboxy-L-lysyl-D-alanyl-D-alanine. ATP + UDP-N-acetylmuramoyl-L-alanyl-gamma-D-glutamyl-meso-2,6-diaminopimelate + D-Alanyl-D-alanine <=> ADP + Orthophosphate + UDP-N-acetylmuramoyl-L-alanyl-D-glutamyl-6-carboxy-L-lysyl-D-alanyl-D-alanine (R04617, EC 6.3.2.10). Catalysed by UDP-N-acetylmuramoyl-tripeptide--D-alanyl-D-alanine ligase: J7445_11445.
  L-Homoserine <=> L-Aspartate 4-semialdehyde. L-Homoserine + NAD+ <=> L-Aspartate 4-semialdehyde + NADH + H+ (R01773, EC 1.1.1.3). Catalysed by homoserine dehydrogenase: J7445_02580.
  L-Homoserine <=> L-Aspartate 4-semialdehyde. L-Homoserine + NADP+ <=> L-Aspartate 4-semialdehyde + NADPH + H+ (R01775, EC 1.1.1.3). Catalysed by homoserine dehydrogenase: J7445_02580.

[Modules complete in this genome]
  Lysine biosynthesis, succinyl-DAP pathway, aspartate => lysine (M00016)
